A KEGG organism pathway
Organism: Shigella dysenteriae 1617 (serotype 1) (Prokaryotes > Bacteria > Enterobacteria > Shigella)
Projected from a reference pathway through KEGG orthologs, so not all of it need apply to this organism.

## Reaction sequence 1
(1) Phosphatidate => CDP-diacylglycerol. CTP + Phosphatidate <=> Diphosphate + CDP-diacylglycerol (R01799, EC 2.7.7.41). Catalysed by phosphatidate cytidylyltransferase: Asd1617_02385, Asd1617_00231.
(2) CDP-diacylglycerol => Phosphatidylserine. CDP-diacylglycerol + L-Serine <=> CMP + Phosphatidylserine (R01800, EC 2.7.8.8). Catalysed by CDP-diacylglycerol---serine O-phosphatidyltransferase: Asd1617_03805.
(3) Phosphatidylserine => Phosphatidylethanolamine. Phosphatidylserine <=> Phosphatidylethanolamine + CO2 (R02055, EC 4.1.1.65). Catalysed by phosphatidylserine decarboxylase: Asd1617_05816.

## Further reactions
1,2-Diacyl-sn-glycerol => Phosphatidate. ATP + 1,2-Diacyl-sn-glycerol <=> ADP + Phosphatidate (R02240, EC 2.7.1.107). Catalysed by diacylglycerol kinase (ATP): Asd1617_05961.
Phosphatidylcholine => 1-Acyl-sn-glycero-3-phosphocholine. Phosphatidylcholine + H2O <=> 1-Acyl-sn-glycero-3-phosphocholine + Fatty acid (R01315, EC 3.1.1.4). Catalysed by phospholipase A1/A2: Asd1617_05146.
Phosphatidylcholine => 2-Acyl-sn-glycero-3-phosphocholine. Phosphatidylcholine + H2O <=> 2-Acyl-sn-glycero-3-phosphocholine + Fatty acid (R01316, EC 3.1.1.32). Catalysed by phospholipase A1/A2: Asd1617_05146.
sn-Glycero-3-phosphocholine => sn-Glycerol 3-phosphate + Choline. sn-Glycero-3-phosphocholine + H2O <=> Choline + sn-Glycerol 3-phosphate (R01030, EC 3.1.4.46). Catalysed by glycerophosphoryl diester phosphodiesterase: Asd1617_03283, Asd1617_04754.
sn-Glycerol 3-phosphate <=> Glycerone phosphate. sn-Glycerol 3-phosphate + NAD+ <=> Glycerone phosphate + NADH + H+ (R00842, EC 1.1.1.94). Catalysed by glycerol-3-phosphate dehydrogenase (NAD(P)+): Asd1617_05291.
1-Acyl-sn-glycerol 3-phosphate => Phosphatidate. Phosphatidate + CoA <=> 1-Acyl-sn-glycerol 3-phosphate + Acyl-CoA (R02241, EC 2.3.1.51). Catalysed by 1-acyl-sn-glycerol-3-phosphate acyltransferase: Asd1617_04296.
sn-Glycerol 3-phosphate <=> Glycerone phosphate. sn-Glycerol 3-phosphate + NADP+ <=> Glycerone phosphate + NADPH + H+ (R00844, EC 1.1.1.94). Catalysed by glycerol-3-phosphate dehydrogenase (NAD(P)+): Asd1617_05291.
sn-Glycerol 3-phosphate <=> Glycerone phosphate. sn-Glycerol 3-phosphate + FAD <=> Glycerone phosphate + FADH2 (R00848, EC 1.1.5.3). Catalysed by glycerol-3-phosphate dehydrogenase: Asd1617_03285, Asd1617_04825; glycerol-3-phosphate dehydrogenase subunit B: Asd1617_03286; glycerol-3-phosphate dehydrogenase subunit C: Asd1617_03287.
sn-Glycerol 3-phosphate => 1-Acyl-sn-glycerol 3-phosphate. sn-Glycerol 3-phosphate + Acyl-CoA <=> 1-Acyl-sn-glycerol 3-phosphate + CoA (R00851, EC 2.3.1.15). Catalysed by glycerol-3-phosphate O-acyltransferase: Asd1617_05962.
sn-Glycerol 3-phosphate => 1-Acyl-sn-glycerol 3-phosphate. Acyl phosphate + sn-Glycerol 3-phosphate <=> 1-Acyl-sn-glycerol 3-phosphate + Orthophosphate (R12241, EC 2.3.1.275). Catalysed by acyl phosphate:glycerol-3-phosphate acyltransferase: Asd1617_04326.
Phosphatidylserine => 2-Acyl-sn-glycero-3-phosphoserine. Phosphatidylserine + H2O <=> 2-Acyl-sn-glycero-3-phosphoserine + Fatty acid (R04034, EC 3.1.1.32). Catalysed by phospholipase A1/A2: Asd1617_05146.
Ethanolamine <=> Acetaldehyde. Ethanolamine <=> Acetaldehyde + Ammonia (R00749, EC 4.3.1.7). Catalysed by ethanolamine ammonia-lyase large subunit: Asd1617_03547; ethanolamine ammonia-lyase small subunit: Asd1617_03546.
Phosphatidylethanolamine => 1-Acyl-sn-glycero-3-phosphoethanolamine. Phosphatidylethanolamine + H2O <=> 1-Acyl-sn-glycero-3-phosphoethanolamine + Fatty acid (R02053, EC 3.1.1.4). Catalysed by phospholipase A1/A2: Asd1617_05146.
sn-Glycero-3-phosphoethanolamine => Ethanolamine + sn-Glycerol 3-phosphate. sn-Glycero-3-phosphoethanolamine + H2O <=> Ethanolamine + sn-Glycerol 3-phosphate (R01470, EC 3.1.4.46). Catalysed by glycerophosphoryl diester phosphodiesterase: Asd1617_03283, Asd1617_04754.
Phosphatidylethanolamine => 2-Acyl-sn-glycero-3-phosphoethanolamine. Phosphatidylethanolamine + H2O <=> 2-Acyl-sn-glycero-3-phosphoethanolamine + Fatty acid (R02054, EC 3.1.1.32). Catalysed by phospholipase A1/A2: Asd1617_05146.
2-Acyl-sn-glycero-3-phosphoethanolamine => Phosphatidylethanolamine. Acyl-[acyl-carrier protein] + 2-Acyl-sn-glycero-3-phosphoethanolamine <=> Acyl-carrier protein + Phosphatidylethanolamine (R04864, EC 2.3.1.40). Catalysed by acyl-[acyl-carrier-protein]-phospholipid O-acyltransferase / long-chain-fatty-acid--[acyl-carrier-protein] ligase: Asd1617_04087.
CDP-diacylglycerol => Phosphatidate. CDP-diacylglycerol + H2O <=> CMP + Phosphatidate (R01797, EC 3.6.1.26). Catalysed by CDP-diacylglycerol pyrophosphatase: Asd1617_05029.
CDP-diacylglycerol => Phosphatidylglycerophosphate. CDP-diacylglycerol + sn-Glycerol 3-phosphate <=> CMP + Phosphatidylglycerophosphate (R01801, EC 2.7.8.5). Catalysed by CDP-diacylglycerol---glycerol-3-phosphate 3-phosphatidyltransferase: Asd1617_01427.
Phosphatidylglycerophosphate => Phosphatidylglycerol. Phosphatidylglycerophosphate + H2O <=> Phosphatidylglycerol + Orthophosphate (R02029, EC 3.1.3.27). Catalysed by phosphatidylglycerophosphatase A: Asd1617_00395; phosphatidylglycerophosphatase B: Asd1617_01776; phosphatidylglycerophosphatase C: Asd1617_03703.
Phosphatidylglycerol => Cardiolipin. 2 Phosphatidylglycerol <=> Cardiolipin + Glycerol (R07390, EC 2.7.8.-). Catalysed by cardiolipin synthase A/B: Asd1617_01722, Asd1617_01021.
Phosphatidylglycerol => Cardiolipin. Phosphatidylglycerol + Phosphatidylethanolamine <=> Cardiolipin + Ethanolamine (R11062, EC 2.7.8.-). Catalysed by cardiolipin synthase C: Asd1617_03109.

## Other genes on the map
Asd1617_05141: Lysophospholipase L2 [K01048; EC 3.1.1.5]

Name of this pathway: Glycerophospholipid metabolism - Shigella dysenteriae 1617 (serotype 1)
KEGG pathway sdz00564
Class: Metabolism > Lipid metabolism

## Modules complete in this genome
Phosphatidylethanolamine (PE) biosynthesis, PA => PS => PE (M00093)
